Organism: Trichoderma arundinaceum. Proteins placed by automatic annotation (unreviewed entries).

Sub-pathway: 3,4-dihydroxybenzoate from 3-dehydroquinate
Step 1 of 2: 3-dehydroquinate dehydratase (EC 4.2.1.10). Genes: qutE (TARUN_4090, A0A395NQ83)
  3-dehydroquinate = 3-dehydroshikimate + H2O [RHEA:21096]

Pathway: 3,4-dihydroxybenzoate biosynthesis (aromatic compound metabolism) in Trichoderma arundinaceum.
